Protein translocation > peroxisome > importomer translocation system > receptor polyubiquitination system > component Pex10
Sorghum bicolor, MapMan bin assignment (PLAZA 5.0)

Identifier: 23.4.1.4.2
Parent bin: Protein translocation > peroxisome > importomer translocation system > receptor polyubiquitination system

Genes assigned to this bin (1):
- LOC8060671 (peroxisome biogenesis factor 10)
